A KEGG organism pathway
Organism: Megasphaera sueciensis (Prokaryotes > Bacteria > other Bacillota > Megasphaera)
Derived from the reference map by orthology, which does not show that the pathway is active here.
Only part of this genome's gene assignments is listed here.

Genes:
secG (NXG62_00150): preprotein translocase subunit SecG [K03075]

The pathway described above: Bacterial secretion system - Megasphaera sueciensis
KEGG pathway msue03070
Class: Environmental Information Processing > Membrane transport
